Organism: Strigops habroptila. Proteins placed by automatic annotation (unreviewed entries).

Sub-pathway: (S)-allantoin from urate
Step 1 of 3: factor independent urate hydroxylase (EC 1.7.3.3). Genes: LOC115612222 (A0A672UE29)
  urate + O2 + H2O = 5-hydroxyisourate + H2O2 [RHEA:21368]

Pathway: urate degradation (purine metabolism) in Strigops habroptila.
